Carbohydrate-active enzymes of one genome, by CAZy family (locus or protein name [GenBank protein]).
Glycoside Hydrolases (GH) in 16 proteins; GlycosylTransferases (GT) in 22 proteins; Polysaccharide Lyases (PL) in 1 proteins; Carbohydrate Esterases (CE) in 2 proteins; Carbohydrate-Binding Modules (CBM) in 6 proteins

GH1
  RK93_007135 [AUU64346.1]
  RK93_011385 (LacG) [AUU65126.1]
GH13
  RK93_005800 (TreC) [AUU64102.1]
  RK93_015370 [AUU65821.1]
GH23
  RK93_006240 [AUU64178.1]
GH32
  RK93_012260 [AUU65279.1]
GH73
  RK93_002890 [AUU63559.1]
  RK93_001100 [AUU63223.1]
  RK93_008830 [AUU64654.1]
  RK93_002210 [AUU63431.1]
  RK93_010755 [AUU65961.1]
  RK93_013970 [AUU65556.1]
GH170
  RK93_007515 [AUU65933.1]
GHnc
  RK93_011930 [AUU65222.1]
  RK93_009265 [AUU64735.1]
  RK93_012700 [AUU65359.1]
GT2
  RK93_004765 [AUU63920.1]
  RK93_009295 [AUU64740.1]
  RK93_004430 [AUU63854.1]
  RK93_007180 [AUU64354.1]
  RK93_008720 (PgaC) [AUU64632.1]
GT4
  RK93_007665 [AUU64443.1]
  RK93_002985 [AUU63578.1]
  RK93_008810 (GtfA) [AUU64650.1]
  RK93_005220 [AUU64005.1]
  RK93_007845 [AUU64476.1]
  RK93_005215 [AUU64004.1]
  RK93_000255 (BshA) [AUU63063.1]
  RK93_007680 [AUU64446.1]
GT8
  RK93_008815 (GtfB) [AUU64651.1]
GT26
  RK93_004785 [AUU63924.1]
GT28
  RK93_003110 [AUU63598.1]
  RK93_000465 [AUU63104.1]
GT51
  RK93_000295 [AUU63071.1]
  RK93_013180 [AUU65448.1]
  RK93_014235 [AUU65604.1]
GT119
  RK93_002570 [AUU63497.1]
  RK93_012000 [AUU65235.1]
PL8
  RK93_011310 [AUU65111.1]
CE4
  RK93_008710 (IcaB) [AUU64630.1]
CE9
  RK93_004445 (NagA) [AUU63857.1]
CBM50
  RK93_001545 [AUU63306.1]
  RK93_007955 (SpA) [AUU64497.1]
  RK93_000125 [AUU63039.1]
  RK93_004135 [AUU63798.1]
CBM50+CBM50
  RK93_004635 [AUU63894.1]
CBM50+CBM50+CBM50
  RK93_005855 [AUU64112.1]

Together, these records describe Staphylococcus aureus NRS120.